One subsystem of EMBL GEMs Pseudorhodobacter aquimaris KCTC 23043, a genome-scale metabolic model of Pseudorhodobacter aquimaris KCTC 23043: 103 reactions and 41 genes.
The model file names no subsystems; reactions are grouped by the subsystem or pathway that their identifiers have in BiGG, VMH, KEGG or MetaCyc, so a group may be only a fragment of its pathway.

1. 3-oxoacyl-[acyl-carrier-protein] reductase (n-C4:0), EC 1.1.1.100
   Acetoacetyl-ACP + H+ + NADPH ⇌ (3R)-3-Hydroxyacyl-[acyl-carrier protein] + NADP+  (cytosol)
   Genes: WP_050526014.1 or WP_050526258.1 or WP_050526263.1 or WP_050527610.1 or WP_050528053.1

2. 3-hydroxyacyl-[acyl-carrier-protein] dehydratase (n-C4:0), EC 4.2.1.58
   (3R)-3-Hydroxyacyl-[acyl-carrier protein] → But-2-enoyl-[acyl-carrier protein] + H2O  (cytosol)
   Genes: WP_050527466.1 or WP_050528323.1

3. Enoyl-[acyl-carrier-protein] reductase (NADH) (n-C4:0), EC 2.3.1.-
   But-2-enoyl-[acyl-carrier protein] + H+ + NADH → Butyryl-ACP (n-C4:0ACP) + NAD+  (cytosol)
   Genes: WP_050526340.1

4. 3-oxoacyl-[acyl-carrier-protein] synthase (n-C6:0), EC 2.3.1.86
   Butyryl-ACP (n-C4:0ACP) + H+ + Malonyl-[acyl-carrier protein] → 3-Oxohexanoyl-[acyl-carrier protein] + Acyl carrier protein + CO2  (cytosol)
   Genes: WP_050527278.1 or WP_050527392.1 or WP_050527465.1 or WP_050528287.1

5. 3-oxoacyl-[acyl-carrier-protein] reductase (n-C6:0), EC 2.3.1.86
   3-Oxohexanoyl-[acyl-carrier protein] + H+ + NADPH ⇌ (R)-3-Hydroxyhexanoyl-[acyl-carrier protein] + NADP+  (cytosol)
   Genes: WP_050526014.1 or WP_050526258.1 or WP_050526263.1 or WP_050527610.1 or WP_050528053.1

6. 3-hydroxyacyl-[acyl-carrier-protein] dehydratase (n-C6:0), EC 4.2.1.59
   (R)-3-Hydroxyhexanoyl-[acyl-carrier protein] → H2O + Trans-Hex-2-enoyl-[acyl-carrier protein]  (cytosol)
   Genes: WP_050527466.1 or WP_050528323.1

7. Enoyl-[acyl-carrier-protein] reductase (NADH) (n-C6:0), EC 2.3.1.-
   H+ + NADH + Trans-Hex-2-enoyl-[acyl-carrier protein] → Hexanoyl-ACP (n-C6:0ACP) + NAD+  (cytosol)
   Genes: WP_050526340.1

8. 3-oxoacyl-[acyl-carrier-protein] synthase (n-C8:0), EC 2.3.1.86
   H+ + Hexanoyl-ACP (n-C6:0ACP) + Malonyl-[acyl-carrier protein] → 3-Oxooctanoyl-[acyl-carrier protein] + Acyl carrier protein + CO2  (cytosol)
   Genes: WP_050527278.1 or WP_050527392.1 or WP_050527465.1 or WP_050528287.1

9. 3-oxoacyl-[acyl-carrier-protein] reductase (n-C8:0), EC 2.3.1.86
   3-Oxooctanoyl-[acyl-carrier protein] + H+ + NADPH ⇌ (R)-3-Hydroxyoctanoyl-[acyl-carrier protein] + NADP+  (cytosol)
   Genes: WP_050526014.1 or WP_050526258.1 or WP_050526263.1 or WP_050527610.1 or WP_050528053.1

10. 3-hydroxyacyl-[acyl-carrier-protein] dehydratase (n-C8:0), EC 4.2.1.59
   (R)-3-Hydroxyoctanoyl-[acyl-carrier protein] → H2O + Trans-Oct-2-enoyl-[acyl-carrier protein]  (cytosol)
   Genes: WP_050527466.1 or WP_050528323.1

11. Enoyl-[acyl-carrier-protein] reductase (NADH) (n-C8:0), EC 2.3.1.-
   H+ + NADH + Trans-Oct-2-enoyl-[acyl-carrier protein] → NAD+ + Octanoyl-ACP (n-C8:0ACP)  (cytosol)
   Genes: WP_050526340.1

12. 3-oxoacyl-[acyl-carrier-protein] synthase (n-C10:0), EC 2.3.1.86
   H+ + Malonyl-[acyl-carrier protein] + Octanoyl-ACP (n-C8:0ACP) → 3-Oxodecanoyl-[acyl-carrier protein] + Acyl carrier protein + CO2  (cytosol)
   Genes: WP_050527278.1 or WP_050527392.1 or WP_050527465.1 or WP_050528287.1

13. 3-oxoacyl-[acyl-carrier-protein] reductase (n-C10:0), EC 2.3.1.86
   3-Oxodecanoyl-[acyl-carrier protein] + H+ + NADPH ⇌ (R)-3-Hydroxydecanoyl-[acyl-carrier protein] + NADP+  (cytosol)
   Genes: WP_050526014.1 or WP_050526258.1 or WP_050526263.1 or WP_050527610.1 or WP_050528053.1

14. 3-hydroxyacyl-[acyl-carrier-protein] dehydratase (n-C10:0), EC 4.2.1.59
   (R)-3-Hydroxydecanoyl-[acyl-carrier protein] → H2O + Trans-Dec-2-enoyl-[acyl-carrier protein]  (cytosol)
   Genes: WP_050527466.1 or WP_050528323.1

15. Enoyl-[acyl-carrier-protein] reductase (NADH) (n-C10:0), EC 2.3.1.-
   H+ + NADH + Trans-Dec-2-enoyl-[acyl-carrier protein] → Decanoyl-ACP (n-C10:0ACP) + NAD+  (cytosol)
   Genes: WP_050526340.1

16. 3-oxoacyl-[acyl-carrier-protein] synthase (n-C12:0), EC 2.3.1.86
   Decanoyl-ACP (n-C10:0ACP) + H+ + Malonyl-[acyl-carrier protein] → 3-Oxododecanoyl-[acyl-carrier protein] + Acyl carrier protein + CO2  (cytosol)
   Genes: WP_050527278.1 or WP_050527392.1 or WP_050527465.1 or WP_050528287.1

17. 3-oxoacyl-[acyl-carrier-protein] reductase (n-C12:0), EC 2.3.1.86
   3-Oxododecanoyl-[acyl-carrier protein] + H+ + NADPH ⇌ (R)-3-Hydroxydodecanoyl-[acyl-carrier protein] + NADP+  (cytosol)
   Genes: WP_050526014.1 or WP_050526258.1 or WP_050526263.1 or WP_050527610.1 or WP_050528053.1

18. 3-hydroxyacyl-[acyl-carrier-protein] dehydratase (n-C12:0), EC 4.2.1.59
   (R)-3-Hydroxydodecanoyl-[acyl-carrier protein] → H2O + Trans-Dodec-2-enoyl-[acyl-carrier protein]  (cytosol)
   Genes: WP_050527466.1 or WP_050528323.1

19. Enoyl-[acyl-carrier-protein] reductase (NADH) (n-C12:0), EC 2.3.1.-
   H+ + NADH + Trans-Dodec-2-enoyl-[acyl-carrier protein] → Dodecanoyl-ACP (n-C12:0ACP) + NAD+  (cytosol)
   Genes: WP_050526340.1

20. 3-oxoacyl-[acyl-carrier-protein] synthase (n-C14:0), EC 2.3.1.86
   Dodecanoyl-ACP (n-C12:0ACP) + H+ + Malonyl-[acyl-carrier protein] → 3-Oxotetradecanoyl-[acyl-carrier protein] + Acyl carrier protein + CO2  (cytosol)
   Genes: WP_050527278.1 or WP_050527392.1 or WP_050527465.1 or WP_050528287.1

21. 3-oxoacyl-[acyl-carrier-protein] reductase (n-C14:0), EC 2.3.1.86
   3-Oxotetradecanoyl-[acyl-carrier protein] + H+ + NADPH ⇌ (R)-3-Hydroxytetradecanoyl-[acyl-carrier protein] + NADP+  (cytosol)
   Genes: WP_050526014.1 or WP_050526258.1 or WP_050526263.1 or WP_050527610.1 or WP_050528053.1

22. 3-hydroxyacyl-[acyl-carrier-protein] dehydratase (n-C14:0), EC 4.2.1.59
   (R)-3-Hydroxytetradecanoyl-[acyl-carrier protein] → H2O + Trans-Tetradec-2-enoyl-[acyl-carrier protein]  (cytosol)
   Genes: WP_050527466.1 or WP_050528323.1

23. Enoyl-[acyl-carrier-protein] reductase (NADH) (n-C14:0), EC 2.3.1.-
   H+ + NADH + Trans-Tetradec-2-enoyl-[acyl-carrier protein] → Myristoyl-ACP (n-C14:0ACP) + NAD+  (cytosol)
   Genes: WP_050526340.1

24. 3-oxoacyl-[acyl-carrier-protein] synthase (n-C16:0), EC 2.3.1.86
   H+ + Malonyl-[acyl-carrier protein] + Myristoyl-ACP (n-C14:0ACP) → 3-Oxohexadecanoyl-[acyl-carrier protein] + Acyl carrier protein + CO2  (cytosol)
   Genes: WP_050527278.1 or WP_050527392.1 or WP_050527465.1 or WP_050528287.1

25. 3-oxoacyl-[acyl-carrier-protein] reductase (n-C16:0), EC 2.3.1.86
   3-Oxohexadecanoyl-[acyl-carrier protein] + H+ + NADPH ⇌ R-3-hydroxypalmitoyl-[acyl-carrier protein] + NADP+  (cytosol)
   Genes: WP_050526014.1 or WP_050526258.1 or WP_050526263.1 or WP_050527610.1 or WP_050528053.1

26. 3-hydroxyacyl-[acyl-carrier-protein] dehydratase (n-C16:0), EC 4.2.1.59
   R-3-hydroxypalmitoyl-[acyl-carrier protein] → H2O + Trans-Hexadec-2-enoyl-[acyl-carrier protein]  (cytosol)
   Genes: WP_050527466.1 or WP_050528323.1

27. Enoyl-[acyl-carrier-protein] reductase (NADH) (n-C16:0), EC 1.3.1.9
   H+ + NADH + Trans-Hexadec-2-enoyl-[acyl-carrier protein] → NAD+ + Palmitoyl-ACP (n-C16:0ACP)  (cytosol)
   Genes: WP_050526340.1

28. 3-oxoacyl-[acyl-carrier-protein] synthase (n-C18:0), EC 2.3.1.41
   H+ + Malonyl-[acyl-carrier protein] + Palmitoyl-ACP (n-C16:0ACP) → 3-Oxooctadecanoyl-[acyl-carrier protein] + Acyl carrier protein + CO2  (cytosol)
   Genes: WP_050527278.1 or WP_050527392.1 or WP_050527465.1 or WP_050528287.1

29. 3-oxoacyl-[acyl-carrier-protein] reductase (n-C18:0), EC 1.1.1.100
   3-Oxooctadecanoyl-[acyl-carrier protein] + H+ + NADPH ⇌ (R)-3-Hydroxyoctadecanoyl-[acyl-carrier protein] + NADP+  (cytosol)
   Genes: WP_050526014.1 or WP_050526258.1 or WP_050526263.1 or WP_050527610.1 or WP_050528053.1

30. 3-hydroxyacyl-[acyl-carrier-protein] dehydratase (n-C18:0), EC 4.2.1.61
   (R)-3-Hydroxyoctadecanoyl-[acyl-carrier protein] → H2O + Trans-octadec-2-enoyl-[acyl-carrier protein]  (cytosol)
   Genes: WP_050527466.1 or WP_050528323.1

31. Enoyl-[acyl-carrier-protein] reductase (NADH) (n-C18:0), EC 1.3.1.9
   H+ + NADH + Trans-octadec-2-enoyl-[acyl-carrier protein] → NAD+ + Octadecanoyl-ACP (n-C18:0ACP)  (cytosol)
   Genes: WP_050526340.1

32. Enoyl-[acyl-carrier-protein] reductase (NADPH) (n-C18:0), EC 1.3.1.10
   H+ + NADPH + Trans-octadec-2-enoyl-[acyl-carrier protein] → NADP+ + Octadecanoyl-ACP (n-C18:0ACP)  (cytosol)
   Genes: WP_050526340.1 or WP_050527464.1

33. Acyl-[acyl-carrier-protein] synthetase  (n-C10:0), EC 6.2.1.20
   Acyl carrier protein + ATP + Decanoate (n-C10:0) → AMP + Decanoyl-ACP (n-C10:0ACP) + Diphosphate  (cytosol)

34. Enoyl-[acyl-carrier-protein] reductase (NADPH) (n-C16:0), EC 1.3.1.10
   H+ + NADPH + Trans-Hexadec-2-enoyl-[acyl-carrier protein] → NADP+ + Palmitoyl-ACP (n-C16:0ACP)  (cytosol)
   Genes: WP_050526340.1 or WP_050527464.1

35. Enoyl-[acyl-carrier-protein] reductase (NADPH) (n-C14:0), EC 2.3.1.86
   H+ + NADPH + Trans-Tetradec-2-enoyl-[acyl-carrier protein] → Myristoyl-ACP (n-C14:0ACP) + NADP+  (cytosol)
   Genes: WP_050526340.1 or WP_050527464.1

36. Enoyl-[acyl-carrier-protein] reductase (NADPH) (n-C12:0), EC 2.3.1.86
   H+ + NADPH + Trans-Dodec-2-enoyl-[acyl-carrier protein] → Dodecanoyl-ACP (n-C12:0ACP) + NADP+  (cytosol)
   Genes: WP_050526340.1 or WP_050527464.1

37. Enoyl-[acyl-carrier-protein] reductase (NADPH) (n-C10:0), EC 2.3.1.86
   H+ + NADPH + Trans-Dec-2-enoyl-[acyl-carrier protein] → Decanoyl-ACP (n-C10:0ACP) + NADP+  (cytosol)
   Genes: WP_050526340.1 or WP_050527464.1

38. Trans-2-decenoyl-ACP isomerase
   Trans-Dec-2-enoyl-[acyl-carrier protein] ⇌ Cis-dec-3-enoyl-[acyl-carrier protein] (n-C10:1)  (cytosol)
   Genes: WP_050527466.1 or WP_050528323.1

39. 3-oxoacyl-[acyl-carrier-protein] synthase (n-C12:1), EC 2.3.1.41
   Cis-dec-3-enoyl-[acyl-carrier protein] (n-C10:1) + H+ + Malonyl-[acyl-carrier protein] → 3-oxo-cis-dodec-5-enoyl-[acyl-carrier protein] + Acyl carrier protein + CO2  (cytosol)
   Genes: WP_050527278.1 or WP_050527392.1 or WP_050527465.1 or WP_050528287.1

40. 3-oxoacyl-[acyl-carrier-protein] reductase (n-C12:1), EC 1.1.1.100
   3-oxo-cis-dodec-5-enoyl-[acyl-carrier protein] + H+ + NADPH → (R)-3-hydroxy-cis-dodec-5-enoyl-[acyl-carrier protein] + NADP+  (cytosol)
   Genes: WP_050526014.1 or WP_050526258.1 or WP_050526263.1 or WP_050527610.1 or WP_050528053.1

41. 3-hydroxyacyl-[acyl-carrier-protein] dehydratase (n-C12:1), EC 4.2.1.61
   (R)-3-hydroxy-cis-dodec-5-enoyl-[acyl-carrier protein] → H2O + Trans-3-cis-5-dodecenoyl-[acyl-carrier protein]  (cytosol)
   Genes: WP_050527466.1 or WP_050528323.1

42. Enoyl-[acyl-carrier-protein] reductase (NADH) (n-C12:1), EC 1.3.1.9
   H+ + NADH + Trans-3-cis-5-dodecenoyl-[acyl-carrier protein] → Cis-dodec-5-enoyl-[acyl-carrier protein] (n-C12:1) + NAD+  (cytosol)
   Genes: WP_050526340.1

43. 3-oxoacyl-[acyl-carrier-protein] synthase (n-C14:1), EC 2.3.1.41
   Cis-dodec-5-enoyl-[acyl-carrier protein] (n-C12:1) + H+ + Malonyl-[acyl-carrier protein] → 3-oxo-cis-myristol-7-eoyl-[acyl-carrier protein] + Acyl carrier protein + CO2  (cytosol)
   Genes: WP_050527278.1 or WP_050527392.1 or WP_050527465.1 or WP_050528287.1

44. 3-oxoacyl-[acyl-carrier-protein] reductase (n-C14:1), EC 1.1.1.100
   3-oxo-cis-myristol-7-eoyl-[acyl-carrier protein] + H+ + NADPH → (R)-3-hydroxy-cis-myristol-7-eoyl-[acyl-carrier protein] + NADP+  (cytosol)
   Genes: WP_050526014.1 or WP_050526258.1 or WP_050526263.1 or WP_050527610.1 or WP_050528053.1

45. 3-hydroxyacyl-[acyl-carrier-protein] dehydratase (n-C14:1), EC 4.2.1.61
   (R)-3-hydroxy-cis-myristol-7-eoyl-[acyl-carrier protein] → H2O + Trans-3-cis-7-myristoleoyl-[acyl-carrier protein]  (cytosol)
   Genes: WP_050527466.1 or WP_050528323.1

46. Enoyl-[acyl-carrier-protein] reductase (NADH) (n-C14:1), EC 1.3.1.9
   H+ + NADH + Trans-3-cis-7-myristoleoyl-[acyl-carrier protein] → NAD+ + Cis-tetradec-7-enoyl-[acyl-carrier protein] (n-C14:1)  (cytosol)
   Genes: WP_050526340.1

47. 3-oxoacyl-[acyl-carrier-protein] synthase (n-C16:1), EC 2.3.1.41
   H+ + Malonyl-[acyl-carrier protein] + Cis-tetradec-7-enoyl-[acyl-carrier protein] (n-C14:1) → 3-oxo-cis-palm-9-eoyl-[acyl-carrier protein] + Acyl carrier protein + CO2  (cytosol)
   Genes: WP_050527278.1 or WP_050527392.1 or WP_050527465.1 or WP_050528287.1

48. 3-oxoacyl-[acyl-carrier-protein] reductase (n-C16:1), EC 1.1.1.100
   3-oxo-cis-palm-9-eoyl-[acyl-carrier protein] + H+ + NADPH → (R)-3-hydroxy-cis-palm-9-eoyl-[acyl-carrier protein] + NADP+  (cytosol)
   Genes: WP_050526014.1 or WP_050526258.1 or WP_050526263.1 or WP_050527610.1 or WP_050528053.1

49. 3-hydroxyacyl-[acyl-carrier-protein] dehydratase (n-C16:1), EC 4.2.1.61
   (R)-3-hydroxy-cis-palm-9-eoyl-[acyl-carrier protein] → H2O + Trans-3-cis-9-palmitoleoyl-[acyl-carrier protein]  (cytosol)
   Genes: WP_050527466.1 or WP_050528323.1

50. Enoyl-[acyl-carrier-protein] reductase (NADH) (n-C16:1), EC 1.3.1.9
   H+ + NADH + Trans-3-cis-9-palmitoleoyl-[acyl-carrier protein] → Cis-hexadec-9-enoyl-[acyl-carrier protein] (n-C16:1) + NAD+  (cytosol)
   Genes: WP_050526340.1

51. 3-oxoacyl-[acyl-carrier-protein] synthase (n-C18:1), EC 2.3.1.179
   H+ + Cis-hexadec-9-enoyl-[acyl-carrier protein] (n-C16:1) + Malonyl-[acyl-carrier protein] → 3-oxo-cis-vacc-11-enoyl-[acyl-carrier protein] + Acyl carrier protein + CO2  (cytosol)
   Genes: WP_050527278.1 or WP_050527392.1 or WP_050527465.1 or WP_050528287.1

52. 3-oxoacyl-[acyl-carrier-protein] reductase (n-C18:1), EC 1.1.1.100
   3-oxo-cis-vacc-11-enoyl-[acyl-carrier protein] + H+ + NADPH → (R)-3-hydroxy-cis-vacc-11-enoyl-[acyl-carrier protein] + NADP+  (cytosol)
   Genes: WP_050526014.1 or WP_050526258.1 or WP_050526263.1 or WP_050527610.1 or WP_050528053.1

53. 3-hydroxyacyl-[acyl-carrier-protein] dehydratase (n-C18:1), EC 4.2.1.61
   (R)-3-hydroxy-cis-vacc-11-enoyl-[acyl-carrier protein] → H2O + Trans-3-cis-11-vacceoyl-[acyl-carrier protein]  (cytosol)
   Genes: WP_050527466.1 or WP_050528323.1

54. Enoyl-[acyl-carrier-protein] reductase (NADH) (n-C18:1), EC 1.3.1.9
   H+ + NADH + Trans-3-cis-11-vacceoyl-[acyl-carrier protein] → NAD+ + Cis-octadec-11-enoyl-[acyl-carrier protein] (n-C18:1)  (cytosol)
   Genes: WP_050526340.1

55. Enoyl-[acyl-carrier-protein] reductase (NADPH) (n-C18:1), EC 1.3.1.10
   H+ + NADPH + Trans-3-cis-11-vacceoyl-[acyl-carrier protein] → NADP+ + Cis-octadec-11-enoyl-[acyl-carrier protein] (n-C18:1)  (cytosol)
   Genes: WP_050526340.1 or WP_050527464.1

56. Enoyl-[acyl-carrier-protein] reductase (NADPH) (n-C16:1), EC 1.3.1.10
   H+ + NADPH + Trans-3-cis-9-palmitoleoyl-[acyl-carrier protein] → Cis-hexadec-9-enoyl-[acyl-carrier protein] (n-C16:1) + NADP+  (cytosol)
   Genes: WP_050526340.1 or WP_050527464.1

57. Enoyl-[acyl-carrier-protein] reductase (NADPH) (n-C14:1), EC 1.3.1.10
   H+ + NADPH + Trans-3-cis-7-myristoleoyl-[acyl-carrier protein] → NADP+ + Cis-tetradec-7-enoyl-[acyl-carrier protein] (n-C14:1)  (cytosol)
   Genes: WP_050526340.1 or WP_050527464.1

58. Enoyl-[acyl-carrier-protein] reductase (NADPH) (n-C12:1), EC 1.3.1.10
   H+ + NADPH + Trans-3-cis-5-dodecenoyl-[acyl-carrier protein] → Cis-dodec-5-enoyl-[acyl-carrier protein] (n-C12:1) + NADP+  (cytosol)
   Genes: WP_050526340.1 or WP_050527464.1

59. Enoyl-[acyl-carrier-protein] reductase (NADPH) (n-C8:0), EC 2.3.1.86
   H+ + NADPH + Trans-Oct-2-enoyl-[acyl-carrier protein] → NADP+ + Octanoyl-ACP (n-C8:0ACP)  (cytosol)
   Genes: WP_050526340.1 or WP_050527464.1

60. Enoyl-[acyl-carrier-protein] reductase (NADPH) (n-C6:0), EC 2.3.1.86
   H+ + NADPH + Trans-Hex-2-enoyl-[acyl-carrier protein] → Hexanoyl-ACP (n-C6:0ACP) + NADP+  (cytosol)
   Genes: WP_050526340.1 or WP_050527464.1

61. Enoyl-[acyl-carrier-protein] reductase (NADPH) (n-C4:0), EC 2.3.1.86
   But-2-enoyl-[acyl-carrier protein] + H+ + NADPH → Butyryl-ACP (n-C4:0ACP) + NADP+  (cytosol)
   Genes: WP_050526340.1 or WP_050527464.1

62. D-alanine-D-alanine ligase (reversible), EC 6.3.2.4
   2 D-Alanine + ATP ⇌ ADP + D-Alanyl-D-alanine + H+ + Phosphate  (cytosol)
   Genes: WP_050528740.1

63. UDP-N-acetylmuramoyl-L-alanyl-D-glutamyl-meso-2,6-diaminopimeloyl-D-alanyl-D-alanine synthetase, EC 6.3.2.10
   D-Alanyl-D-alanine + ATP + UDP-N-acetylmuramoyl-L-alanyl-D-gamma-glutamyl-meso-2,6-diaminopimelate → ADP + H+ + Phosphate + UDP-N-acetylmuramoyl-L-alanyl-D-glutamyl-meso-2,6-diaminopimeloyl-D-alanyl-D-alanine  (cytosol)
   Genes: WP_050528567.1

64. Phospho-N-acetylmuramoyl-pentapeptide-transferase (meso-2,6-diaminopimelate), EC 2.7.8.13
   Undecaprenyl phosphate + UDP-N-acetylmuramoyl-L-alanyl-D-glutamyl-meso-2,6-diaminopimeloyl-D-alanyl-D-alanine → Undecaprenyl-diphospho-N-acetylmuramoyl-L-alanyl-D-glutamyl-meso-2,6-diaminopimeloyl-D-alanyl-D-alanine + UMP  (cytosol)
   Genes: WP_050528568.1

65. UDP-N-acetylglucosamine-N-acetylmuramyl-(pentapeptide)pyrophosphoryl-undecaprenol N-acetylglucosamine transferase, EC 2.4.1.227
   UDP-N-acetyl-D-glucosamine + Undecaprenyl-diphospho-N-acetylmuramoyl-L-alanyl-D-glutamyl-meso-2,6-diaminopimeloyl-D-alanyl-D-alanine → H+ + Undecaprenyl-diphospho-N-acetylmuramoyl-(N-acetylglucosamine)-L-ala-D-glu-meso-2,6-diaminopimeloyl-D-ala-D-ala + UDP  (cytosol)
   Genes: WP_050528571.1

66. Fatty-acid-CoA thioesterase (decanoate), EC 3.1.2.2
   Decanoyl-CoA (n-C10:0CoA) + H2O → CoA + Decanoate (n-C10:0) + H+  (cytosol)

67. Fatty-acid-CoA thioesterase (octanoate)
   H2O + Octanoyl-CoA (n-C8:0CoA) → CoA + H+ + Octanoate (n-C8:0)  (cytosol)

68. Fatty-acid-CoA ligase (dodecanoate transport via vectoral Co-A coupling)
   ATP [cytosol] + CoA [cytosol] + Dodecanoate (n-C12:0) [periplasm] + H+ [periplasm] → AMP [cytosol] + Dodecanoyl-CoA (n-C12:0CoA) [cytosol] + H+ [cytosol] + Diphosphate [cytosol]
   Genes: WP_050526792.1 or WP_083444886.1 or WP_083445127.1

69. Fatty-acid-CoA ligase (tetradecanoate transport via vectoral Co-A coupling)
   ATP [cytosol] + CoA [cytosol] + H+ [periplasm] + Tetradecanoate (n-C14:0) [periplasm] → AMP [cytosol] + H+ [cytosol] + Diphosphate [cytosol] + Tetradecanoyl-CoA (n-C14:0CoA) [cytosol]
   Genes: WP_050526792.1 or WP_083444886.1 or WP_083445127.1

70. Fatty-acid-CoA ligase (tetradecenoate transport via vectoral Co-A coupling)
   ATP [cytosol] + CoA [cytosol] + H+ [periplasm] + Tetradecenoate (n-C14:1) [periplasm] → AMP [cytosol] + H+ [cytosol] + Diphosphate [cytosol] + Tetradecenoyl-CoA (n-C14:1CoA) [cytosol]
   Genes: WP_050526792.1 or WP_083444886.1 or WP_083445127.1

71. Fatty-acid-CoA ligase (hexadecanoate transport via vectoral Co-A coupling)
   ATP [cytosol] + CoA [cytosol] + H+ [periplasm] + Hexadecanoate (n-C16:0) [periplasm] → AMP [cytosol] + H+ [cytosol] + Palmitoyl-CoA (n-C16:0CoA) [cytosol] + Diphosphate [cytosol]
   Genes: WP_050526792.1 or WP_083444886.1 or WP_083445127.1

72. Fatty-acid-CoA ligase (hexadecenoate transport via vectoral Co-A coupling)
   ATP [cytosol] + CoA [cytosol] + H+ [periplasm] + Hexadecenoate (n-C16:1) [periplasm] → AMP [cytosol] + H+ [cytosol] + Hexadecenoyl-CoA (n-C16:1CoA) [cytosol] + Diphosphate [cytosol]
   Genes: WP_050526792.1 or WP_083444886.1 or WP_083445127.1

73. Fatty-acid-CoA ligase (octadecanoate transport via vectoral Co-A coupling)
   ATP [cytosol] + CoA [cytosol] + H+ [periplasm] + Octadecanoate (n-C18:0) [periplasm] → AMP [cytosol] + H+ [cytosol] + Diphosphate [cytosol] + Stearoyl-CoA (n-C18:0CoA) [cytosol]
   Genes: WP_050526792.1 or WP_083444886.1 or WP_083445127.1

74. Fatty-acid-CoA ligase (octadecenoate transport via vectoral Co-A coupling)
   ATP [cytosol] + CoA [cytosol] + H+ [periplasm] + Octadecenoate (n-C18:1) [periplasm] → AMP [cytosol] + H+ [cytosol] + Octadecenoyl-CoA (n-C18:1CoA) [cytosol] + Diphosphate [cytosol]
   Genes: WP_050526792.1 or WP_083444886.1 or WP_083445127.1

75. Fatty-acid-CoA ligase (hexanoate transport via vectoral Co-A coupling)
   ATP [cytosol] + CoA [cytosol] + H+ [periplasm] + Hexanoate (n-C6:0) [periplasm] → AMP [cytosol] + H+ [cytosol] + Hexanoyl-CoA (n-C6:0CoA) [cytosol] + Diphosphate [cytosol]
   Genes: WP_050526792.1 or WP_083444886.1 or WP_083445127.1

76. Glucosamine-1-phosphate N-acetyltransferase, EC 2.3.1.157
   Acetyl-CoA + D-Glucosamine 1-phosphate → N-Acetyl-D-glucosamine 1-phosphate + CoA + H+  (cytosol)
   Genes: WP_050528703.1

77. UDP-N-acetylglucosamine diphosphorylase, EC 2.7.7.23
   N-Acetyl-D-glucosamine 1-phosphate + H+ + UTP → Diphosphate + UDP-N-acetyl-D-glucosamine  (cytosol)
   Genes: WP_050528703.1

78. UDP-N-acetylglucosamine 1-carboxyvinyltransferase, EC 2.5.1.7
   Phosphoenolpyruvate + UDP-N-acetyl-D-glucosamine → Phosphate + UDP-N-acetyl-3-O-(1-carboxyvinyl)-D-glucosamine  (cytosol)
   Genes: WP_050526284.1

79. UDP-N-acetylenolpyruvoylglucosamine reductase, EC 1.3.1.98
   H+ + NADPH + UDP-N-acetyl-3-O-(1-carboxyvinyl)-D-glucosamine → NADP+ + UDP-N-acetylmuramate  (cytosol)
   Genes: WP_050528573.1

80. UDP-N-acetylmuramoyl-L-alanine synthetase, EC 6.3.2.8
   L-Alanine + ATP + UDP-N-acetylmuramate → ADP + H+ + Phosphate + UDP-N-acetylmuramoyl-L-alanine  (cytosol)
   Genes: WP_050528572.1

81. UDP-N-acetylmuramoyl-L-alanyl-D-glutamate synthetase, EC 6.3.2.9
   ATP + D-Glutamate + UDP-N-acetylmuramoyl-L-alanine → ADP + H+ + Phosphate + UDP-N-acetylmuramoyl-L-alanyl-D-glutamate  (cytosol)
   Genes: WP_050528569.1

82. UDP-N-acetylmuramoyl-L-alanyl-D-glutamyl-meso-2,6-diaminopimelate synthetase, EC 6.3.2.13
   Meso-2,6-Diaminoheptanedioate + ATP + UDP-N-acetylmuramoyl-L-alanyl-D-glutamate → ADP + H+ + Phosphate + UDP-N-acetylmuramoyl-L-alanyl-D-gamma-glutamyl-meso-2,6-diaminopimelate  (cytosol)
   Genes: WP_050528738.1

83. Alpha-D-glucose cytidylyltransferase, EC 2.7.7.33
   CTP + D-Glucose 1-phosphate + H+ ⇌ Diphosphate + CDP-glucose  (cytosol)
   Genes: WP_050526504.1

84. CDP glucose 4 6 dehydratase, EC 4.2.1.45
   CDP-glucose → H2O + CDP-4-dehydro-6-deoxy-D-glucose  (cytosol)

85. CDP 4 dehydro 6 deoxyglucose reductase
   H+ + NADH + CDP-4-dehydro-6-deoxy-D-glucose → H2O + NAD+ + CDP-4-dehydro-3-6-dideoxy-D-glucose  (cytosol)

86. CDP abequose synthase
   H+ + NADH + CDP-4-dehydro-3-6-dideoxy-D-glucose → NAD+ + CDP-abequose  (cytosol)

87. Abequosyl transferase
   CDP-abequose + Undecaprenyl diphosphate galactose-rhamnose-mannose → CDP + H+ + Undecaprenyl diphosphate galactose-rhamnose-mannose-abequose  (cytosol)

88. O-antigen Acetyl-Transferase
   Acetyl-CoA + Undecaprenyl diphosphate galactose-rhamnose-mannose-abequose → CoA + Undecaprenyl diphosphate galactose-rhamnose-mannose-abequose-acetyl  (cytosol)

89. Glucose-1-phosphate thymidylyltransferase, EC 2.7.7.24
   DTTP + D-Glucose 1-phosphate + H+ → DTDPglucose + Diphosphate  (cytosol)
   Genes: WP_050526504.1 or WP_050527851.1

90. DTDPglucose 4,6-dehydratase, EC 4.2.1.46
   DTDPglucose → DTDP-4-dehydro-6-deoxy-D-glucose + H2O  (cytosol)
   Genes: WP_050525339.1 or WP_050527057.1

91. DTDP-4-dehydrorhamnose 3,5-epimerase, EC 5.1.3.13
   DTDP-4-dehydro-6-deoxy-D-glucose → DTDP-4-dehydro-6-deoxy-L-mannose  (cytosol)
   Genes: WP_050525338.1

92. DTDP-4-dehydrorhamnose reductase, EC 1.1.1.133
   DTDP-4-dehydro-6-deoxy-L-mannose + H+ + NADPH → DTDP-L-rhamnose + NADP+  (cytosol)
   Genes: WP_050525340.1

93. Rhamnosyl transferase
   DTDP-L-rhamnose + Undecaprenyl diphosphate galactose → DTDP + H+ + Undecaprenyl diphosphate galactose-rhamnose  (cytosol)

94. Mannosyl transferase
   GDP-D-mannose + Undecaprenyl diphosphate galactose-rhamnose → GDP + H+ + Undecaprenyl diphosphate galactose-rhamnose-mannose  (cytosol)

95. UTP-glucose-1-phosphate uridylyltransferase (irreversible), EC 2.7.7.9
   D-Glucose 1-phosphate + H+ + UTP → Diphosphate + UDPglucose  (cytosol)
   Genes: WP_050526504.1 or WP_050527515.1

96. Glutamine-fructose-6-phosphate transaminase, EC 2.6.1.16
   D-Fructose 6-phosphate + L-Glutamine → D-Glucosamine 6-phosphate + L-Glutamate  (cytosol)
   Genes: WP_050526604.1 or WP_050528702.1

97. Phosphoglucosamine mutase, EC 5.4.2.10
   D-Glucosamine 1-phosphate ⇌ D-Glucosamine 6-phosphate  (cytosol)

98. Glutamate racemase, EC 5.1.1.3
   D-Glutamate ⇌ L-Glutamate  (cytosol)
   Genes: WP_050528297.1

99. Myo-inositol 1-phosphatase, EC 3.1.3.25
   H2O + 1D-myo-Inositol 1-phosphate → Myo-Inositol + Phosphate  (cytosol)
   Genes: WP_050527027.1 or WP_050527624.1 or WP_050528255.1

100. Undecaprenyl-diphosphatase
   H2O + Undecaprenyl diphosphate → H+ + Phosphate + Undecaprenyl phosphate  (cytosol)
   Genes: WP_050527505.1

101. Undecaprenol-phosphate galactosephosphotransferase
   2 H+ + Undecaprenyl phosphate + UDPgalactose → UMP + Undecaprenyl diphosphate galactose  (cytosol)

102. GDP-mannose phyrophosphatase, EC 3.6.1.21
   GDP-D-mannose + H2O → GMP + 2 H+ + D-Mannose 1-phosphate  (cytosol)

103. Mannose-1-phosphate guanylyltransferase (GDP), EC 2.7.7.22
   GDP + H+ + D-Mannose 1-phosphate → GDP-D-mannose + Phosphate  (cytosol)
   Genes: WP_050527102.1

Subsystem: Cell Envelope Biosynthesis